One subsystem of EMBL GEMs Ilumatobacter coccineus YM16 304, a genome-scale metabolic model of Ilumatobacter coccineus YM16 304: 36 reactions and 23 genes.
The model file names no subsystems; reactions are grouped by the subsystem or pathway that their identifiers have in BiGG, VMH, KEGG or MetaCyc, so a group may be only a fragment of its pathway.

reaction | equation | compartment | EC | gene rule | PMID
Arsenate reductase | Arsenate + 2 Reduced glutathione -> Arsenite + Oxidized glutathione + H2O | cytosol | 1.20.4.1 | WP_083908390.1 | -
Calcium / sodium antiporter (1:1) | Calcium [cytosol] + Sodium [periplasm] <-> Sodium [cytosol] + Calcium [periplasm] | several | - | WP_015440914.1 or WP_015442763.1 | -
Chloride transport out via proton antiport (2:1) (periplasm) | H+ [cytosol] + 2 Chloride [periplasm] -> 2 Chloride [cytosol] + H+ [periplasm] | several | - | - | -
Cobalt (Co+2) ABC transporter (periplasm) | ATP [cytosol] + Co2+ [cytosol] + H2O [cytosol] -> ADP [cytosol] + H+ [cytosol] + Phosphate [cytosol] + Co2+ [periplasm] | several | - | WP_015442704.1 | -
Cobalt (Co+2) transport out via proton antiport (periplasm) | Co2+ [cytosol] + H+ [periplasm] -> H+ [cytosol] + Co2+ [periplasm] | several | - | WP_015440780.1 | -
Cuprous Oxidase (Cu+1) | 4 Cu+ + 4 H+ + O2 -> 4 Cu2+ + 2 H2O | periplasm | 1.16.3 | WP_015442401.1 | -
Copper transport in via permease (no H+) | Cu2+ [periplasm] -> Cu2+ [cytosol] | several | - | - | -
Copper (Cu+2) ABC transporter (periplasm) | ATP [cytosol] + Cu2+ [cytosol] + H2O [cytosol] -> ADP [cytosol] + H+ [cytosol] + Phosphate [cytosol] + Cu2+ [periplasm] | several | 3.6.3.4 | WP_015442704.1 | -
Glycosyl transferase | Enterochelin + UDPglucose -> H+ + UDP + Enterobactin monoglycosylated | cytosol | - | - | -
Glycosyl transferase | UDPglucose + Enterobactin monoglycosylated -> H+ + UDP + Salmochelin-S4 | cytosol | - | - | -
FMNH2-dependent monooxygenase | Reduced FMN + Isethionic acid + O2 -> FMN + Glycolaldehyde + H+ + H2O + Sulfite | cytosol | 1.14.14.5 | WP_015440583.1 | -
FMNH2-dependent monooxygenase (methanesulfonate) | Reduced FMN + Methanesulfonate + O2 -> Formaldehyde + FMN + H+ + H2O + Sulfite | cytosol | 1.14.14.5 | WP_015440583.1 | -
FMNH2-dependent monooxygenase (ethanesulfonate) | Ethanesulfonate + Reduced FMN + O2 -> Acetaldehyde + FMN + H+ + H2O + Sulfite | cytosol | - | WP_015440583.1 | -
FMNH2-dependent monooxygenase (sulfoacetate) | Reduced FMN + O2 + Sulfoacetate -> FMN + Glyoxylate + H+ + H2O + Sulfite | cytosol | - | WP_015440583.1 | -
Iron (II) transport via ABC system (periplasm) | ATP [cytosol] + H2O [cytosol] + Fe2+ [periplasm] -> ADP [cytosol] + Fe2+ [cytosol] + H+ [cytosol] + Phosphate [cytosol] | several | - | WP_015442183.1 | -
Enterochelin transport (secretion periplasm) | Enterochelin [periplasm] + H+ [periplasm] -> H+ [cytosol] + Enterochelin [extracellular space] | several | - | - | -
Ferroxidase | 4 Fe2+ + 4 H+ + O2 -> 4 Fe3+ + 2 H2O | periplasm | 1.16.3.1 | WP_015442401.1 | -
Mercury (Hg+2) ABC transporter (periplasm) | ATP [cytosol] + H2O [cytosol] + Hg2+ [cytosol] -> ADP [cytosol] + H+ [cytosol] + Phosphate [cytosol] + Hg2+ [periplasm] | several | - | WP_015442704.1 | -
Magnesium (Mg+2) ABC transporter (ubtake, periplasm) | ATP [cytosol] + H2O [cytosol] + Magnesium [periplasm] -> ADP [cytosol] + H+ [cytosol] + Magnesium [cytosol] + Phosphate [cytosol] | several | 3.6.3.2 | WP_015439576.1 or WP_015442766.1 or WP_051071468.1 | -
Molybdate transport via ABC system (periplasm) | ATP [cytosol] + H2O [cytosol] + Molybdate [periplasm] -> ADP [cytosol] + H+ [cytosol] + Molybdate [cytosol] + Phosphate [cytosol] | several | 3.6.3.29 | - | -
Sodium transport out via proton antiport (cytoplasm to periplasm) | Sodium [cytosol] + H+ [periplasm] -> H+ [cytosol] + Sodium [periplasm] | several | - | WP_015440292.1 or WP_015443211.1 | -
Ammonia reversible transport (periplasm) | Ammonium [periplasm] <-> Ammonium [cytosol] | several | - | none (spontaneous) | -
Nickle (Ni+2) ABC transporter (periplasm) | ATP [cytosol] + H2O [cytosol] + Nickel [cytosol] -> ADP [cytosol] + H+ [cytosol] + Phosphate [cytosol] + Nickel [periplasm] | several | 3.6.3.24 | WP_015442704.1 | -
Nitrate transport in via nitrite antiport (periplasm) | Nitrite [cytosol] + Nitrate [periplasm] -> Nitrate [cytosol] + Nitrite [periplasm] | several | - | - | -
O2 transport via diffusion (periplasm) | O2 [periplasm] <-> O2 [cytosol] | several | - | none (spontaneous) | -
Salmochelin S4 transport secretion periplasm | H+ [periplasm] + Salmochelin-S4 [periplasm] -> H+ [cytosol] + Salmochelin-S4 [extracellular space] | several | - | - | -
Sulfate transport in via proton symport (periplasm to cytoplasm) | H+ [periplasm] + Sulfate [periplasm] -> H+ [cytosol] + Sulfate [cytosol] | several | - | - | -
Zinc (Zn+2) ABC transporter, efflux (periplasm) | ATP [cytosol] + H2O [cytosol] + Zinc [cytosol] -> ADP [cytosol] + H+ [cytosol] + Phosphate [cytosol] + Zinc [periplasm] | several | 3.6.3.5 | WP_015442704.1 | -
Zinc (Zn+2) transport out via proton antiport (periplasm) | Zinc [cytosol] + H+ [periplasm] -> H+ [cytosol] + Zinc [periplasm] | several | - | WP_015440780.1 | -
Cadmium (Cd+2) ABC transporter (periplasm) | ATP [cytosol] + Cadmium [cytosol] + H2O [cytosol] -> ADP [cytosol] + H+ [cytosol] + Phosphate [cytosol] + Cadmium [periplasm] | several | 3.6.3.46 | WP_015442704.1 | -
Cadmium (+2) transport in via permease (no H+) | Cadmium [periplasm] -> Cadmium [cytosol] | several | - | - | -
Cadmium (Cd+2) transport out via proton antiport (periplasm) | Cadmium [cytosol] + H+ [periplasm] -> H+ [cytosol] + Cadmium [periplasm] | several | - | WP_015440780.1 | -
Potassium transport in via proton symport (periplasm) | H+ [periplasm] + Potassium [periplasm] -> H+ [cytosol] + Potassium [cytosol] | several | - | WP_015439955.1 or WP_015442887.1 or (WP_015440488.1 and WP_015442887.1 and WP_041299521.1) | -
Potassium transport out via proton antiport (periplasm) | Potassium [cytosol] + H+ [periplasm] -> H+ [cytosol] + Potassium [periplasm] | several | - | WP_015440292.1 or WP_015441333.1 or WP_083908608.1 | -
Manganese (Mn+2) transport out via proton antiport (periplasm) | Mn2+ [cytosol] + H+ [periplasm] -> H+ [cytosol] + Mn2+ [periplasm] | several | - | WP_015440780.1 | -
Manganese Mn2 transport via ABC system periplasm | ATP [cytosol] + H2O [cytosol] + Mn2+ [periplasm] -> ADP [cytosol] + H+ [cytosol] + Mn2+ [cytosol] + Phosphate [cytosol] | several | 3.6.3.35 | WP_015441653.1 and WP_015441654.1 and WP_015441655.1 and WP_015441746.1 | -

Genes: WP_083908390.1, WP_015440914.1, WP_015442763.1, WP_015442704.1, WP_015440780.1, WP_015442401.1, WP_015440583.1, WP_015442183.1, WP_015439955.1, WP_015442887.1, WP_015440488.1, WP_041299521.1, WP_015440292.1, WP_015441333.1, WP_083908608.1, WP_015439576.1, WP_015442766.1, WP_051071468.1, WP_015441653.1, WP_015441654.1, WP_015441655.1, WP_015441746.1, WP_015443211.1

Subsystem: Inorganic Ion Transport and Metabolism